Protoporphyrin-IX biosynthesis in Flavobacterium terrigena

Class: Porphyrin-containing compound metabolism. Proteins placed by automatic annotation (unreviewed entries).

Sub-pathway: 5-aminolevulinate from L-glutamyl-tRNA(Glu)
Step 1 of 2: glutamyl-tRNA reductase (EC 1.2.1.70). Genes: hemA (SAMN05660918_2240, A0A1H6VTJ5)
  (S)-4-amino-5-oxopentanoate + tRNA(Glu) + NADP(+) = L-glutamyl-tRNA(Glu) + NADPH + H(+) [RHEA:12344]
Step 2 of 2: glutamate-1-semialdehyde 2,1-aminomutase (EC 5.4.3.8). Genes: hemL (SAMN05660918_1151, A0A1H6RZN5)
  (S)-4-amino-5-oxopentanoate = 5-aminolevulinate [RHEA:14265]

Sub-pathway: coproporphyrinogen-III from 5-aminolevulinate
Step 1 of 4: porphobilinogen synthase (EC 4.2.1.24). Genes: SAMN05660918_2235 (A0A1H6VUU8)
  2 5-aminolevulinate = porphobilinogen + 2 H2O + H(+) [RHEA:24064]
Step 4 of 4: uroporphyrinogen decarboxylase (EC 4.1.1.37). Genes: hemE (SAMN05660918_2237, A0A1H6VGZ3)
  uroporphyrinogen III + 4 H(+) = coproporphyrinogen III + 4 CO2 [RHEA:19865]

Sub-pathway: protoporphyrinogen-IX from coproporphyrinogen-III (AdoMet route)
Step 1 of 1: coproporphyrinogen dehydrogenase (EC 1.3.98.3). Genes: SAMN05660918_1864 (A0A1H6UPW4)
  coproporphyrinogen III + 2 S-adenosyl-L-methionine = protoporphyrinogen IX + 2 5'-deoxyadenosine + 2 L-methionine + 2 CO2 [RHEA:15425]

Sub-pathway: protoporphyrin-IX from protoporphyrinogen-IX
Step 1 of 1. Genes: SAMN05660918_2246 (A0A1H6VM42)
  protoporphyrinogen IX + 3 A = protoporphyrin IX + 3 AH2 [RHEA:62000]
